One subsystem of KBase model GCF_001708485.1, a genome-scale metabolic model of Pseudomonas lurida: 9 reactions and 12 genes.
The model file names no subsystems; reactions are grouped by the subsystem or pathway that their identifiers have in BiGG, VMH, KEGG or MetaCyc, so a group may be only a fragment of its pathway.

- NAD + CoA + 3-Oxo-2-methylpropanoate ⇌ NADH + CO2 + Propionyl-CoA in the cytosol. 2-Methyl-3-oxopropanoate:NAD+ oxidoreductase (CoA-propanoylating) (EC 1.2.1.27), encoded by A7318_RS21335 and A7318_RS01685 and A7318_RS09950.
- H2O + Oxaloacetate + Propionyl-CoA → CoA + H+ + 2-Methylcitrate in the cytosol. propanoyl-CoA:oxaloacetate C-propanoyltransferase (thioester-hydrolysing, 1-carboxyethyl-forming) (EC 2.3.3.5, 4.1.3.31), encoded by A7318_RS19870.
- 2-Methylcitrate ⇌ H2O + cis-2-Methylaconitate in the cytosol. 2-Hydroxybutane-1,2,3-tricarboxylate hydro-lyase (EC 4.2.1.79), encoded by A7318_RS19855 or A7318_RS19865.
- Methylisocitrate ⇌ H2O + cis-2-Methylaconitate in the cytosol. (2S,3R)-3-Hydroxybutane-1,2,3-tricarboxylate hydro-lyase (EC 4.2.1.99), encoded by A7318_RS11980.
- Phosphate + Propionyl-CoA ⇌ CoA + Propionyl phosphate in the cytosol. propanoyl-CoA:phosphate propanoyltransferase (EC 2.3.1.-, 2.3.1.222, 2.3.1.8), encoded by A7318_RS02710.
- ATP + CoA + Propionate ⇌ ADP + Phosphate + Propionyl-CoA in the cytosol. Propanoate:CoA ligase (ADP-forming) (EC 6.2.1.13), encoded by A7318_RS09920 and A7318_RS22985 and A7318_RS20690.
- Methylisocitrate ⇌ Pyruvate + Succinate in the cytosol. (2S,3R)-3-hydroxybutane-1,2,3-tricarboxylate pyruvate-lyase (succinate-forming) (EC 4.1.3.30), encoded by A7318_RS19875.
- PPi + Propionyladenylate → ATP + Propionate in the cytosol. ATP:propanoate adenylyltransferase (EC 6.2.1.1, 6.2.1.17), encoded by A7318_RS22985 and A7318_RS20690 and A7318_RS09920.
- CoA + Propionyladenylate → AMP + H+ + Propionyl-CoA in the cytosol. Propionyladenylate:CoA propionyltransferase (EC 6.2.1.1, 6.2.1.17), encoded by A7318_RS22985 and A7318_RS20690 and A7318_RS09920.

Subsystem: Propanoate metabolism